Organism: Brachyspira intermedia PWS/A. Proteins placed by automatic annotation (unreviewed entries).

Sub-pathway: phenylpyruvate from prephenate
Step 1 of 1: prephenate dehydratase (EC 4.2.1.51); chorismate mutase (EC 5.4.99.5). Genes: pheA (Bint_2243, G0EM00)
  prephenate + H(+) = 3-phenylpyruvate + CO2 + H2O [RHEA:21648]
  chorismate = prephenate [RHEA:13897]

Pathway: L-phenylalanine biosynthesis (amino-acid biosynthesis) in Brachyspira intermedia PWS/A.
